Organism: Physcomitrella patens
Source: MossCyc enzyme list, placed on PMN pathways by enzyme name (computationally predicted pathway/genome database)

Steps:
1. a CDP-diacylglycerol + sn-glycerol 3-phosphate => CMP + a phosphatidylglycerophosphate + H+ (EC 2.7.8.5)
   enzyme: phosphatidylglycerophosphate synthase, encoded by Pp3c11_9380, Pp3c11_9420, Pp3c14_1880, Pp3c7_18290
2. a phosphatidylglycerophosphate + H2O => a phosphatidylglycerol + phosphate (EC 3.1.3.27)
   enzyme: phosphatidylglycerophosphatase, encoded by Pp3c4_17380
3. a CDP-diacylglycerol + a phosphatidylglycerol => a cardiolipin + CMP + H+ (EC 2.7.8.41)
   enzyme: cardiolipin synthase, encoded by Pp3c12_14310

Genes (6): Pp3c11_9380, Pp3c11_9420, Pp3c14_1880, Pp3c7_18290, Pp3c4_17380, Pp3c12_14310

This is the pathway cardiolipin biosynthesis II

Identifier: PWY-5269
Pathway class: Cardiolipin Biosynthesis
Linked pathways: a CDP-diacylglycerol -> CDP-diacylglycerol biosynthesis I
Evidence in the reference record: computational

Summary (from the reference record of this pathway):
a cardiolipin is an anionic membrane phospholipid. Along with phosphatidylglycerol, the anionic lipids are important for the biogenesis and function of membranes. Cardiolipin is present in the plasma membrane of bacteria and in the mitochondrial membrane in eukaryotes. A main difference exists between bacterial and eukaryotic cardiolipin biosynthesis; In bacteria cardiolipin is formed by the condensation of two molecules of a phosphatidylglycerol, while in eukaryotes it is formed from one molecule of a CDP-diacylglycerol and one molecule of a phosphatidylglycerol. In all eukaryotes, cardiolipin biosynthesis occurs in the inner mitochondrial membrane [PMID 15811335]. In mung bean mitochondria, the phosphatidylglycerolphosphate phosphatase activity is much higher than the phosphatidylglycerolphosphate synthase activity, resulting in a quick turn over of phosphatidylglycerolphosphate to phosphatidylglycerol [PMID 12232283]. In fact, phosphatidylglycerolphosphate is not detected in mitochondrial membranes of mung beans. It is noteworthy that, in addition to being synthesized in mitochondria, phosphatidylglycerol may also be imported from the endoplasmic reticulum to serve as the cardiolipin precursor [PMID 12609031]. The reaction catalyzed by phosphatidylglycerolphosphate synthase is the rate-limiting step of cardiolipin biosynthesis.
